AMP biosynthesis via salvage pathway in Hansenula anomala

Class: Purine metabolism. Proteins placed by automatic annotation (unreviewed entries).

Sub-pathway: AMP from adenine
Step 1 of 1: adenine phosphoribosyltransferase (EC 2.4.2.7). Genes: WICANDRAFT_93374 (A0A1E3P019)
  AMP + diphosphate = 5-phospho-alpha-D-ribose 1-diphosphate + adenine [RHEA:16609]

Sub-pathway: AMP from adenosine
Step 1 of 1: adenosine kinase (EC 2.7.1.20). Genes: WICANDRAFT_84100 (A0A1E3P3T4)
  adenosine + ATP = AMP + ADP + H(+) [RHEA:20824]
